Photosynthesis > calvin cycle > ribulose-1,5-bisphosphat carboxylase/oxygenase (RuBisCo) activity > RuBisCo heterodimer > large subunit
Selaginella moellendorffii, MapMan bin assignment (PLAZA 5.0)

Identifier: 1.2.1.1.1
Parent bin: Photosynthesis > calvin cycle > ribulose-1,5-bisphosphat carboxylase/oxygenase (RuBisCo) activity > RuBisCo heterodimer

Genes assigned to this bin (1):
- SMO086G0057
